# Peinf101Scf00974g08001 targets

Organism: Petunia inflata
Source: PlantRegMap
Method: promoter scan with the factor's binding motif, no further support

Genes with the motif in their promoter (530):
Peinf101Ctg13396998g00002, Peinf101Ctg13522758t00001, Peinf101Ctg13593462g00001, Peinf101Ctg13653255g00001, Peinf101Ctg13671853g00002, Peinf101Ctg13722796g00003, Peinf101Scf00014g09001, Peinf101Scf00019g08038, Peinf101Scf00019g16015, Peinf101Scf00019g20005, Peinf101Scf00019g25011, Peinf101Scf00019g25043, Peinf101Scf00032g01018, Peinf101Scf00032g18009, Peinf101Scf00032t19001, Peinf101Scf00034g03004, Peinf101Scf00035g29007, Peinf101Scf00039g06011, Peinf101Scf00041g14007, Peinf101Scf00046g03001, Peinf101Scf00049g00021, Peinf101Scf00049g02034, Peinf101Scf00049g05044, Peinf101Scf00055g07017, Peinf101Scf00055g15019,
Peinf101Scf00055g19002, Peinf101Scf00056g12019, Peinf101Scf00061g02017, Peinf101Scf00061g05014, Peinf101Scf00062g01010, Peinf101Scf00066g00020, Peinf101Scf00066g02063, Peinf101Scf00067g08001, Peinf101Scf00067g09014, Peinf101Scf00070g15011, Peinf101Scf00073g02032, Peinf101Scf00073g04020, Peinf101Scf00082g05002, Peinf101Scf00082g06020, Peinf101Scf00086g02019, Peinf101Scf00094g02024, Peinf101Scf00095g01011, Peinf101Scf00100g01010, Peinf101Scf00101g00003, Peinf101Scf00102g13007, Peinf101Scf00102g16020, Peinf101Scf00116g02016, Peinf101Scf00120g11015, Peinf101Scf00121g13015, Peinf101Scf00122g03023,
Peinf101Scf00122g06038, Peinf101Scf00125g01018, Peinf101Scf00125g07020, Peinf101Scf00139g02025, Peinf101Scf00140g14006, Peinf101Scf00140g30010, Peinf101Scf00145g09001, Peinf101Scf00146g09004, Peinf101Scf00146g15021, Peinf101Scf00146g18041, Peinf101Scf00148g00016, Peinf101Scf00149g05034, Peinf101Scf00150g01018, Peinf101Scf00150g09037, Peinf101Scf00152g02015, Peinf101Scf00160g09007, Peinf101Scf00168g24015, Peinf101Scf00168g31013, Peinf101Scf00169g15012, Peinf101Scf00170g04013, Peinf101Scf00175g02024, Peinf101Scf00175g13015, Peinf101Scf00175g16014, Peinf101Scf00180g02023, Peinf101Scf00181g02024,
Peinf101Scf00181g17021, Peinf101Scf00183g02007, Peinf101Scf00184g01018, Peinf101Scf00184g02022, Peinf101Scf00187g04029, Peinf101Scf00190g05004, Peinf101Scf00190g07004, Peinf101Scf00191g25001, Peinf101Scf00192g10048, Peinf101Scf00197g01004, Peinf101Scf00197g05004, Peinf101Scf00197g09019, Peinf101Scf00197g15008, Peinf101Scf00197g23013, Peinf101Scf00197g29026, Peinf101Scf00198g07005, Peinf101Scf00199g13009, Peinf101Scf00206t05001, Peinf101Scf00217g02011, Peinf101Scf00217g05002, Peinf101Scf00217g05010, Peinf101Scf00221g05002, Peinf101Scf00221g10014, Peinf101Scf00222g03006, Peinf101Scf00224g09013,
Peinf101Scf00229g04017, Peinf101Scf00229g10002, Peinf101Scf00230g00015, Peinf101Scf00230g06011, Peinf101Scf00231g03020, Peinf101Scf00232g07004, Peinf101Scf00236g03024, Peinf101Scf00236g16017, Peinf101Scf00236g21024, Peinf101Scf00239g11003, Peinf101Scf00249g11013, Peinf101Scf00255g10038, Peinf101Scf00260g15010, Peinf101Scf00261g15002, Peinf101Scf00262g03025, Peinf101Scf00265g04018, Peinf101Scf00266g00032, Peinf101Scf00268t04001, Peinf101Scf00287g07004, Peinf101Scf00288g04004, Peinf101Scf00288g04006, Peinf101Scf00290g02028, Peinf101Scf00293g06001, Peinf101Scf00304g25006, Peinf101Scf00305g06006,
Peinf101Scf00311g04003, Peinf101Scf00317t02001, Peinf101Scf00336g19017, Peinf101Scf00336t04001, Peinf101Scf00337g02004, Peinf101Scf00337g05009, Peinf101Scf00339g01023, Peinf101Scf00357g01014, Peinf101Scf00360g02020, Peinf101Scf00364g10023, Peinf101Scf00370g04005, Peinf101Scf00373g37012, Peinf101Scf00381g14014, Peinf101Scf00404g00045, Peinf101Scf00408g14016, Peinf101Scf00411g00036, Peinf101Scf00434g05005, Peinf101Scf00437g01002, Peinf101Scf00445g18023, Peinf101Scf00445g21022, Peinf101Scf00446g00030, Peinf101Scf00447g04005, Peinf101Scf00450g02004, Peinf101Scf00457g22016, Peinf101Scf00457g23014,
Peinf101Scf00459g04014, Peinf101Scf00459g04016, Peinf101Scf00461g03034, Peinf101Scf00464g09001, Peinf101Scf00468g01021, Peinf101Scf00470g03011, Peinf101Scf00471g14023, Peinf101Scf00472g07001, Peinf101Scf00475g09013, Peinf101Scf00478g06007, Peinf101Scf00480g11012, Peinf101Scf00487g16020, Peinf101Scf00494g03011, Peinf101Scf00500g01028, Peinf101Scf00506g09017, Peinf101Scf00514g01002, Peinf101Scf00514g05003, Peinf101Scf00523g02040, Peinf101Scf00527g07002, Peinf101Scf00536g01022, Peinf101Scf00540g04008, Peinf101Scf00540g06027, Peinf101Scf00543g12001, Peinf101Scf00545g01025, Peinf101Scf00545g01030,
Peinf101Scf00552g03010, Peinf101Scf00555g04013, Peinf101Scf00558g07015, Peinf101Scf00559g06004, Peinf101Scf00559g08008, Peinf101Scf00559g11010, Peinf101Scf00559g13006, Peinf101Scf00564g03026, Peinf101Scf00565g00006, Peinf101Scf00567g00002, Peinf101Scf00567g04036, Peinf101Scf00567g05003, Peinf101Scf00567g05015, Peinf101Scf00570g07008, Peinf101Scf00575g07020, Peinf101Scf00577g12001, Peinf101Scf00584g00003, Peinf101Scf00590g16024, Peinf101Scf00590g21021, Peinf101Scf00590g43014, Peinf101Scf00594g02018, Peinf101Scf00594g14031, Peinf101Scf00596g02016, Peinf101Scf00606g07014, Peinf101Scf00606g10036,
Peinf101Scf00614g07031, Peinf101Scf00614g10016, Peinf101Scf00618g07028, Peinf101Scf00620g03017, Peinf101Scf00622g04006, Peinf101Scf00630g01006, Peinf101Scf00645g03016, Peinf101Scf00650g11044, Peinf101Scf00650g13039, Peinf101Scf00650g15033, Peinf101Scf00650g16030, Peinf101Scf00650g22032, Peinf101Scf00650g26004, Peinf101Scf00650g26029, Peinf101Scf00650g28040, Peinf101Scf00655g08010, Peinf101Scf00664g05009, Peinf101Scf00665g04003, Peinf101Scf00665g13006, Peinf101Scf00665g19001, Peinf101Scf00665g20022, Peinf101Scf00665g20027, Peinf101Scf00665g20033, Peinf101Scf00665g25043, Peinf101Scf00670g08009,
Peinf101Scf00676g00025, Peinf101Scf00680g03017, Peinf101Scf00692g10010, Peinf101Scf00696t00002, Peinf101Scf00710g02016, Peinf101Scf00713g11022, Peinf101Scf00728g03002, Peinf101Scf00732g00019, Peinf101Scf00734g05020, Peinf101Scf00736g08001, Peinf101Scf00736g29023, Peinf101Scf00738g02006, Peinf101Scf00743g00003, Peinf101Scf00749g03004, Peinf101Scf00762g06013, Peinf101Scf00762g11015, Peinf101Scf00766g04010, Peinf101Scf00771g01002, Peinf101Scf00784g03010, Peinf101Scf00790g00016, Peinf101Scf00791g13002, Peinf101Scf00793g01002, Peinf101Scf00809g07017, Peinf101Scf00824g07042, Peinf101Scf00835g00012,
Peinf101Scf00846g00001, Peinf101Scf00857g09019, Peinf101Scf00870g01011, Peinf101Scf00871g12007, Peinf101Scf00872g14007, Peinf101Scf00887g01034, Peinf101Scf00890g03008, Peinf101Scf00896g03008, Peinf101Scf00898g05046, Peinf101Scf00899g00020, Peinf101Scf00901g03005, Peinf101Scf00914g03028, Peinf101Scf00914g07051, Peinf101Scf00921g05006, Peinf101Scf00923g02017, Peinf101Scf00925g15017, Peinf101Scf00958g04010, Peinf101Scf00959g02027, Peinf101Scf00961g06017, Peinf101Scf00962g09022, Peinf101Scf00962g10029, Peinf101Scf00962g13026, Peinf101Scf00962g14017, Peinf101Scf00962g22046, Peinf101Scf00962t07002,
Peinf101Scf00968g08026, Peinf101Scf00973g06046, Peinf101Scf00974g08001, Peinf101Scf00982g01013, Peinf101Scf00992g01019, Peinf101Scf00992g04026, Peinf101Scf00997g12006, Peinf101Scf01016g06010, Peinf101Scf01022g03009, Peinf101Scf01033g03012, Peinf101Scf01044g03029, Peinf101Scf01050g04008, Peinf101Scf01061g05016, Peinf101Scf01061g06007, Peinf101Scf01063g05008, Peinf101Scf01072g00015, Peinf101Scf01075g04015, Peinf101Scf01077g00018, Peinf101Scf01092g00015, Peinf101Scf01093g03002, Peinf101Scf01093g13011, Peinf101Scf01093g14017, Peinf101Scf01097g05018, Peinf101Scf01097g08016, Peinf101Scf01110g03013,
Peinf101Scf01110g03014, Peinf101Scf01123g02001, Peinf101Scf01126g02029, Peinf101Scf01139g00007, Peinf101Scf01142g00018, Peinf101Scf01142g02027, Peinf101Scf01143g02015, Peinf101Scf01154g04014, Peinf101Scf01155g01018, Peinf101Scf01155g04031, Peinf101Scf01171g02004, Peinf101Scf01171g02021, Peinf101Scf01171g02036, Peinf101Scf01172g00013, Peinf101Scf01173g03005, Peinf101Scf01173g08013, Peinf101Scf01174g09017, Peinf101Scf01175g07026, Peinf101Scf01175g08057, Peinf101Scf01180g02015, Peinf101Scf01180g03023, Peinf101Scf01187g10012, Peinf101Scf01192g09006, Peinf101Scf01201g03015, Peinf101Scf01203t10001,
Peinf101Scf01206g00003, Peinf101Scf01208g06004, Peinf101Scf01218g02009, Peinf101Scf01254g05008, Peinf101Scf01262g01028, Peinf101Scf01265g01019, Peinf101Scf01271g04030, Peinf101Scf01271g07035, Peinf101Scf01272g04035, Peinf101Scf01279g00016, Peinf101Scf01279g01021, Peinf101Scf01294g07017, Peinf101Scf01295g00014, Peinf101Scf01329g09002, Peinf101Scf01341g01005, Peinf101Scf01347g01009, Peinf101Scf01349g01014, Peinf101Scf01362g00012, Peinf101Scf01365g03019, Peinf101Scf01393g02016, Peinf101Scf01393g03011, Peinf101Scf01393g07007, Peinf101Scf01402g03029, Peinf101Scf01430g00023, Peinf101Scf01444g00022,
Peinf101Scf01458g00002, Peinf101Scf01458g00031, Peinf101Scf01468g00031, Peinf101Scf01468g04043, Peinf101Scf01468g05020, Peinf101Scf01468g06034, Peinf101Scf01469g00016, Peinf101Scf01482g05032, Peinf101Scf01514g01025, Peinf101Scf01537g00016, Peinf101Scf01543g00042, Peinf101Scf01544g01011, Peinf101Scf01553g00001, Peinf101Scf01556g02006, Peinf101Scf01556g04024, Peinf101Scf01567g00014, Peinf101Scf01567g02003, Peinf101Scf01568g04010, Peinf101Scf01605g02012, Peinf101Scf01611g04001, Peinf101Scf01626g00002, Peinf101Scf01626g05013, Peinf101Scf01632g04005, Peinf101Scf01632g06026, Peinf101Scf01632g07006,
Peinf101Scf01633g08028, Peinf101Scf01633g11068, Peinf101Scf01642g01026, Peinf101Scf01642g02023, Peinf101Scf01642g05016, Peinf101Scf01645g01008, Peinf101Scf01666g01017, Peinf101Scf01676g00015, Peinf101Scf01688g02039, Peinf101Scf01755g00026, Peinf101Scf01770g00008, Peinf101Scf01772g02013, Peinf101Scf01786g05021, Peinf101Scf01817g00018, Peinf101Scf01833t00001, Peinf101Scf01841g00006, Peinf101Scf01844g04025, Peinf101Scf01847g00002, Peinf101Scf01851g00032, Peinf101Scf01853g03031, Peinf101Scf01853g04023, Peinf101Scf01853g05003, Peinf101Scf01853g07032, Peinf101Scf01862g04057, Peinf101Scf01878g02005,
Peinf101Scf01889g04044, Peinf101Scf01918g00013, Peinf101Scf01922g00001, Peinf101Scf01933g04003, Peinf101Scf01933g06028, Peinf101Scf01947g01056, Peinf101Scf01991g00008, Peinf101Scf02008g01039, Peinf101Scf02008g03011, Peinf101Scf02030g03017, Peinf101Scf02030g04015, Peinf101Scf02030g08045, Peinf101Scf02035g00024, Peinf101Scf02042t00001, Peinf101Scf02062g00051, Peinf101Scf02082g00022, Peinf101Scf02089g01033, Peinf101Scf02107g02041, Peinf101Scf02122g01023, Peinf101Scf02123g00022, Peinf101Scf02142g00002, Peinf101Scf02148g00022, Peinf101Scf02187g03038, Peinf101Scf02187t02001, Peinf101Scf02191g01050,
Peinf101Scf02216g00013, Peinf101Scf02217g00010, Peinf101Scf02220g00011, Peinf101Scf02240g00002, Peinf101Scf02263g03015, Peinf101Scf02279g03028, Peinf101Scf02288g05007, Peinf101Scf02296g00031, Peinf101Scf02318t02007, Peinf101Scf02326g03026, Peinf101Scf02353g01005, Peinf101Scf02360g00013, Peinf101Scf02361g00002, Peinf101Scf02365g00021, Peinf101Scf02395g02052, Peinf101Scf02436g00010, Peinf101Scf02457g00020, Peinf101Scf02506g00005, Peinf101Scf02541g00010, Peinf101Scf02545g01024, Peinf101Scf02559t00001, Peinf101Scf02573g02027, Peinf101Scf02593g01030, Peinf101Scf02602g01011, Peinf101Scf02612g00019,
Peinf101Scf02631g02019, Peinf101Scf02631g05040, Peinf101Scf02661g00019, Peinf101Scf02661g01013, Peinf101Scf02695g02005, Peinf101Scf02707g00022, Peinf101Scf02710g00015, Peinf101Scf02778g00047, Peinf101Scf02778g00051, Peinf101Scf02778g00052, Peinf101Scf02786g00008, Peinf101Scf02877g01061, Peinf101Scf02920g00032, Peinf101Scf02920g01027, Peinf101Scf02936g00011, Peinf101Scf03029g01025, Peinf101Scf03039g01015, Peinf101Scf03042t00001, Peinf101Scf03058g00017, Peinf101Scf03145g00008, Peinf101Scf03171g00029, Peinf101Scf03187g02032, Peinf101Scf03221g00008, Peinf101Scf03242g01020, Peinf101Scf03280g00012,
Peinf101Scf03525g00018, Peinf101Scf03556g00005, Peinf101Scf03571g00003, Peinf101Scf03576g00007, Peinf101Scf03615g00015, Peinf101Scf03622g00018, Peinf101Scf03679g03034, Peinf101Scf03701g00022, Peinf101Scf03752g00007, Peinf101Scf03845g00013, Peinf101Scf03891g00010, Peinf101Scf03950g00005, Peinf101Scf04017g00016, Peinf101Scf04103g00073, Peinf101Scf04208g01005, Peinf101Scf04211g00004, Peinf101Scf04325g00003, Peinf101Scf04356g00019, Peinf101Scf04399g00025, Peinf101Scf04403g03034, Peinf101Scf04519g02013, Peinf101Scf04709g00003, Peinf101Scf04758g00010, Peinf101Scf05044g00007, Peinf101Scf05044t00001,
Peinf101Scf05095g02055, Peinf101Scf05096g00020, Peinf101Scf05251g00010, Peinf101Scf05758g00002, Peinf101Scf05888t00001, Peinf101Scf05897g00015, Peinf101Scf05953t00001, Peinf101Scf05988g00013, Peinf101Scf06079g00017, Peinf101Scf06241g00012, Peinf101Scf06747g00016, Peinf101Scf06809g00002, Peinf101Scf07041g00007, Peinf101Scf07184g00017, Peinf101Scf07754g00005, Peinf101Scf08452g00013, Peinf101Scf08696g00013, Peinf101Scf10012g00001, Peinf101Scf10045g00002, Peinf101Scf10337g00006, Peinf101Scf10816g00005, Peinf101Scf11139g00006, Peinf101Scf11787g00002, Peinf101Scf12511g00008, Peinf101Scf15691g00004,
Peinf101Scf15757t00001, Peinf101Scf16747g00001, Peinf101Scf17886g00001, Peinf101Scf18846g00006, Peinf101Scf20663g00002
